(R)-mevalonate biosynthesis in Aspergillus taichungensis

Class: Metabolic intermediate biosynthesis. Proteins placed by automatic annotation (unreviewed entries).

Sub-pathway: (R)-mevalonate from acetyl-CoA
Step 3 of 3: hydroxymethylglutaryl-CoA reductase (NADPH) (EC 1.1.1.34). Genes: BDW42DRAFT_92547 (A0A2J5I8D4)
  (R)-mevalonate + 2 NADP(+) + CoA = (3S)-3-hydroxy-3-methylglutaryl-CoA + 2 NADPH + 2 H(+) [RHEA:15989]
